Organism: Arabidopsis thaliana
Source: MapMan bin assignment (PLAZA 5.0)

Genes assigned to this bin (1):
- CNX5 (co-factor for nitrate, reductase and xanthine dehydrogenase 5)

MapMan bin: Coenzyme metabolism > molybdenum cofactor biosynthesis > molybdopterin biosynthesis > sulphurylase (CNX5)
Identifier: 7.1.2.1
Parent bin: Coenzyme metabolism > molybdenum cofactor biosynthesis > molybdopterin biosynthesis
